L-proline biosynthesis in Ehrlichia muris AS145

Class: Amino-acid biosynthesis. Proteins placed by automatic annotation (unreviewed entries).

Sub-pathway: L-proline from L-glutamate 5-semialdehyde
Step 1 of 1: pyrroline-5-carboxylate reductase (EC 1.5.1.2). Genes: proC (EMUR_04760, V9RA31)
  L-proline + NADP(+) = (S)-1-pyrroline-5-carboxylate + NADPH + 2 H(+) [RHEA:14109]
  L-proline + NAD(+) = (S)-1-pyrroline-5-carboxylate + NADH + 2 H(+) [RHEA:14105]
